Upstream protein: Nfkb1
Organism: Rattus norvegicus (translated from human by orthology)
Modification: phosphorylation
Evidence: text mining, prediction, high-throughput screens or automatic expansion of pathway diagrams; not curated as such by hand; the effect may be indirect

Proteins and sites reported downstream:
1. Foxo3: Ser252 [REACH; PMID 24068327]
2. Lck: Tyr505 [Sparser; PMID 8347296]
3. Map3k8: Ser400 [REACH; PMID 23557442]
4. Rela: Ser276 [REACH; PMID 19596989]; Ser535 [REACH; PMID 24243820]